L-phenylalanine biosynthesis in Mixta intestinalis

Class: Amino-acid biosynthesis. Proteins placed by automatic annotation (unreviewed entries).

Sub-pathway: phenylpyruvate from prephenate
Step 1 of 1: prephenate dehydratase (EC 4.2.1.51); chorismate mutase (EC 5.4.99.5). Genes: pheA (C7M51_02487, A0A6P1Q1K5)
  prephenate + H(+) = 3-phenylpyruvate + CO2 + H2O [RHEA:21648]
  chorismate = prephenate [RHEA:13897]
